# Galactose metabolism - Gemella sanguinis
KEGG pathway gsa00052
Organism: Gemella sanguinis (Prokaryotes > Bacteria > Bacilli > Gemella)
Projected from a reference pathway through KEGG orthologs, so not all of it need apply to this organism.
Only part of this genome's gene assignments is listed here.
Class: Metabolism > Carbohydrate metabolism

[UDP-Galf biosynthesis, UDP-Glc => UDP-Galf (module M01004, complete in this genome)]
1. UDP-glucose <=> UDP-alpha-D-galactose (R00291, EC 5.1.3.2). Catalysed by UDP-glucose 4-epimerase: galE (FOC50_03510).
2. UDP-alpha-D-galactose <=> UDP-alpha-D-galactofuranose (R00505, EC 5.4.99.9). Catalysed by UDP-galactopyranose mutase: glf (FOC50_04715).

[Further reactions]
  D-Tagatose 6-phosphate <=> D-Tagatose 1,6-bisphosphate. D-Tagatose 6-phosphate + ATP <=> D-Tagatose 1,6-bisphosphate + ADP (R03236, EC 2.7.1.11). Catalysed by 6-phosphofructokinase 1: pfkA (FOC50_04905).
  D-Tagatose 6-phosphate <=> D-Tagatose 1,6-bisphosphate. CTP + D-Tagatose 6-phosphate <=> CDP + D-Tagatose 1,6-bisphosphate (R03237, EC 2.7.1.11). Catalysed by 6-phosphofructokinase 1: pfkA.
  D-Tagatose 6-phosphate <=> D-Tagatose 1,6-bisphosphate. UTP + D-Tagatose 6-phosphate <=> UDP + D-Tagatose 1,6-bisphosphate (R03238, EC 2.7.1.11). Catalysed by 6-phosphofructokinase 1: pfkA.
  D-Tagatose 6-phosphate <=> D-Tagatose 1,6-bisphosphate. ITP + D-Tagatose 6-phosphate <=> IDP + D-Tagatose 1,6-bisphosphate (R03239, EC 2.7.1.11). Catalysed by 6-phosphofructokinase 1: pfkA.
  D-Glucose 1-phosphate <=> UDP-glucose. UTP + D-Glucose 1-phosphate <=> Diphosphate + UDP-glucose (R00289, EC 2.7.7.9). Catalysed by UTP--glucose-1-phosphate uridylyltransferase: galU (FOC50_03445).

[Modules complete in this genome]
  UDP-Galf biosynthesis, UDP-Glc => UDP-Galf (M01004)
